Organism: Natronoglycomyces albus DSM 106290, genome GCF_016925535.1 (Actinomycetota); 12 of 12 orthologous groups of one pathway present.

- MetL1, Aspartate kinase (COG0527; EC 2.7.2.4): JQS30_RS13830 (WP_213170829.1, 421 aa)
- Asd, Aspartate-semialdehyde dehydrogenase (COG0136; EC 1.2.1.11): JQS30_RS13825 (WP_213170828.1, 353 aa)
- DapA, 4-hydroxy-tetrahydrodipicolinate synthase (COG0329; EC 4.3.3.7): JQS30_RS10935 (WP_213170309.1, 297 aa), JQS30_RS15635 (WP_213171165.1, 297 aa)
- DapB, 4-hydroxy-tetrahydrodipicolinate reductase (COG0289; EC 1.17.1.8): JQS30_RS10980 (WP_246497876.1, 246 aa)
- DapD, Tetrahydrodipicolinate N-succinyltransferase (COG2171; EC 2.3.1.117): JQS30_RS12530 (WP_213170588.1, 309 aa)
- AbgB, N-acetyldiaminopimelate deacetylase (COG1473; EC 3.5.1.47): JQS30_RS01745 (WP_246498002.1, 463 aa)
- DapF, Diaminopimelate epimerase (COG0253; EC 5.1.1.7): JQS30_RS05490 (WP_213172372.1, 283 aa)
- LysA, Diaminopimelate decarboxylase (COG0019; EC 4.1.1.20): JQS30_RS04350 (WP_246498128.1, 467 aa), JQS30_RS07795 (WP_213172788.1, 397 aa)
- ARO8, 2-aminoadipate aminotransferase (COG1167; EC 2.6.1.39): JQS30_RS00160 (WP_213171404.1, 364 aa), JQS30_RS05115 (WP_246498133.1, 352 aa), JQS30_RS16740 (WP_246497965.1, 431 aa)
- LysX, LysW-2-aminoadipate ligase (COG0189; EC 6.3.2.43): JQS30_RS10110 (WP_213170164.1, 313 aa), JQS30_RS16995 (WP_213173194.1, 318 aa)
- Lys2b, 2-aminoadipate reductase (COG3320; EC 1.2.1.31): JQS30_RS09085 (WP_213169974.1, 1317 aa)
- Saccharopine reductase, EC 1.5.1.10 (COG1748): JQS30_RS08340 (WP_213172886.1, 391 aa), JQS30_RS12935 (WP_213170664.1, 386 aa)

Pathway or system: Lysine biosynthesis.
